One subsystem of Gut microbiome atlas model msp_1149, a genome-scale metabolic model of unclassified Lachnospiraceae (metagenomic species pangenome msp_1149): 5 reactions.
The model file names no subsystems; reactions are grouped by the subsystem or pathway that their identifiers have in BiGG, VMH, KEGG or MetaCyc, so a group may be only a fragment of its pathway.

1. ATP:pyridoxal 5'-phosphotransferase, EC 2.7.1.35
   ATP + Pyridoxal => ADP + Pyridoxal phosphate  (cytosol)

2. ATP:pyridoxal 5'-phosphotransferase, EC 2.7.1.35
   ATP + Pyridoxol => ADP + Pyridoxine phosphate  (cytosol)

3. ATP:pyridoxal 5'-phosphotransferase, EC 2.7.1.35
   ATP + PM => ADP + Pyridoxamine phosphate  (cytosol)

4. O-Phospho-4-hydroxy-L-threonine:2-oxoglutarate aminotransferase, EC 2.6.1.52
   2-Oxoglutarate + 4-(Phosphonooxy)-threonine <=> L-Glutamate + 2-Oxo-3-hydroxy-4-phosphobutanoate  (cytosol)

5. O-Phospho-4-hydroxy-L-threonine phospho-lyase (adding water), EC 4.2.3.1
   H2O + 4-(Phosphonooxy)-threonine => Phosphate + H+ + 4-Hydroxy-L-threonine  (cytosol)

Subsystem: Vitamin B6 metabolism